Vitamin B6 metabolism - Ralstonia pickettii DTP0602
KEGG pathway rpj00750
Organism: Ralstonia pickettii DTP0602 (Prokaryotes > Bacteria > Betaproteobacteria > Ralstonia)
Projected from a reference pathway through KEGG orthologs, so not all of it need apply to this organism.
Class: Metabolism > Metabolism of cofactors and vitamins

## Pyridoxal phosphate biosynthesis, erythrose-4P => pyridoxal-P (module M00124, partly present)
(1) D-Erythrose 4-phosphate <=> 4-Phospho-D-erythronate. Reaction R01825. No gene is listed for this step.
(2) 4-Phospho-D-erythronate <=> 2-Oxo-3-hydroxy-4-phosphobutanoate. Reaction R04210. No gene is listed for this step.
(3) 2-Oxo-3-hydroxy-4-phosphobutanoate <=> O-Phospho-4-hydroxy-L-threonine. O-Phospho-4-hydroxy-L-threonine + 2-Oxoglutarate <=> 2-Oxo-3-hydroxy-4-phosphobutanoate + L-Glutamate (R05085, EC 2.6.1.52). Catalysed by phosphoserine aminotransferase: N234_04000.
(4) O-Phospho-4-hydroxy-L-threonine => 2-Amino-3-oxo-4-phosphonooxybutyrate. O-Phospho-4-hydroxy-L-threonine + NAD+ <=> 2-Amino-3-oxo-4-phosphonooxybutyrate + NADH + H+ (R05681, EC 1.1.1.262). Catalysed by 4-hydroxythreonine-4-phosphate dehydrogenase: N234_21940, pdxA (N234_02480).
(5) 2-Amino-3-oxo-4-phosphonooxybutyrate => 3-Amino-2-oxopropyl phosphate. 2-Amino-3-oxo-4-phosphonooxybutyrate <=> 3-Amino-2-oxopropyl phosphate + CO2 (R07406, EC 1.1.1.262). Catalysed by 4-hydroxythreonine-4-phosphate dehydrogenase: N234_21940, pdxA.
(6) 3-Amino-2-oxopropyl phosphate => Pyridoxine phosphate. 3-Amino-2-oxopropyl phosphate + 1-Deoxy-D-xylulose 5-phosphate <=> Pyridoxine phosphate + Orthophosphate + 2 H2O (R05838, EC 2.6.99.2). Catalysed by pyridoxine 5-phosphate synthase: N234_14535.
(7) Pyridoxine phosphate => Pyridoxal phosphate. Pyridoxine phosphate + Oxygen <=> Hydrogen peroxide + Pyridoxal phosphate (R00278, EC 1.4.3.5). Catalysed by pyridoxamine 5'-phosphate oxidase: N234_15785.

## Further reactions
O-Phospho-4-hydroxy-L-threonine => 4-Hydroxy-L-threonine. O-Phospho-4-hydroxy-L-threonine + H2O <=> 4-Hydroxy-L-threonine + Orthophosphate (R05086, EC 4.2.3.1). Catalysed by threonine synthase: N234_13170, N234_12410.
4-Pyridoxate => 2-Methyl-3-hydroxy-5-formylpyridine-4-carboxylate. 4-Pyridoxate + Acceptor <=> 2-Methyl-3-hydroxy-5-formylpyridine-4-carboxylate + Reduced acceptor (R02993, EC 1.1.99.42). Catalysed by 4-pyridoxate dehydrogenase: N234_09610.
Pyridoxine <=> Pyridoxal. Pyridoxine + Oxygen <=> Pyridoxal + Hydrogen peroxide (R01711, EC 1.4.3.5). Catalysed by pyridoxamine 5'-phosphate oxidase: N234_15785.
Pyridoxamine phosphate => Pyridoxal phosphate. Pyridoxamine phosphate + H2O + Oxygen <=> Pyridoxal phosphate + Ammonia + Hydrogen peroxide (R00277, EC 1.4.3.5). Catalysed by pyridoxamine 5'-phosphate oxidase: N234_15785.
Pyridoxamine <=> Pyridoxal. Pyridoxamine + H2O + Oxygen <=> Pyridoxal + Ammonia + Hydrogen peroxide (R01710, EC 1.4.3.5). Catalysed by pyridoxamine 5'-phosphate oxidase: N234_15785.
